Organism: Homo sapiens
Evidence: text mining, prediction, high-throughput screens or automatic expansion of pathway diagrams; not curated as such by hand

Text-mined or predicted regulation:
EGFR (Epidermal growth factor receptor) acts on [this gene product] [NetworKIN; PMID 17570479]
HCK (Tyrosine-protein kinase HCK) acts on [this gene product] [NetworKIN; PMID 17570479]
PRKDC (DNA-dependent protein kinase catalytic subunit) acts on [this gene product] [NetworKIN; PMID 17570479]
TP53 (Cellular tumor antigen p53) represses transcription of [this gene product] [GEREDB; PMID 21109929]
Transcription factors without a cited paper, each regulates transcription of [this gene product]: ARID2, ATF2, ATF3, CBX2, CEBPB, CEBPG, FOSL2, FOXO1, GATA6, HOXB13, JUND, PAX8, PPARG, SETDB1, ZNF143 [ReMap, DoRothEA confidence D]; CEBPA, E2F4, GATA3, PRDM14, STAT1 [PAZAR, DoRothEA confidence D]; E2F1, E2F2 [RegNetwork, TRED, DoRothEA confidence D]; FOS, FOXA1, GATA2, SOX2 [PAZAR, ReMap, DoRothEA confidence B]; JUN [JASPAR, ReMap, DoRothEA confidence C]; MITF [ARACNe-GTEx, PAZAR, DoRothEA confidence D]

Target: ENAH
Identifier: Q8N8S7
Protein name: Protein enabled homolog